Organism: Manihot esculenta
Source: PlantRegMap
Method: promoter motif matches that lie in conserved elements or pass the FunTFBS conservation filter

Targets with a functional binding site (FunTFBS) (9):
Manes.01G097400, Manes.01G140900, Manes.02G162300, Manes.05G180900, Manes.08G151900, Manes.11G165000, Manes.15G163200, Manes.16G039000, Manes.17G040200

Targets with a motif in a conserved element (76):
Manes.07G129100, Manes.11G074300, Manes.02G046300, Manes.13G127100, Manes.09G149000, Manes.18G045300, Manes.06G128200, Manes.02G087200, Manes.15G127300, Manes.07G105300, Manes.02G017500, Manes.01G172100, Manes.13G121700, Manes.12G103100, Manes.01G199800, Manes.14G098000, Manes.14G109300, Manes.10G080000, Manes.05G191600, Manes.15G095300, Manes.01G093000, Manes.07G129300, Manes.03G181300, Manes.12G107200, Manes.16G071200,
Manes.05G205700, Manes.15G132400, Manes.07G072500, Manes.15G073500, Manes.02G024300, Manes.05G207400, Manes.06G068600, Manes.13G130700, Manes.12G152600, Manes.10G016100, Manes.13G133300, Manes.12G083100, Manes.17G045400, Manes.10G119800, Manes.15G119700, Manes.18G041000, Manes.01G195100, Manes.08G137700, Manes.03G114500, Manes.07G061700, Manes.03G175600, Manes.15G014400, Manes.02G032900, Manes.05G157800, Manes.15G058400,
Manes.02G177800, Manes.03G157600, Manes.10G121800, Manes.02G049200, Manes.14G045500, Manes.17G109200, Manes.06G122800, Manes.13G031100, Manes.01G068100, Manes.07G127000, Manes.10G013100, Manes.13G075500, Manes.07G129200, Manes.18G011800, Manes.01G151200, Manes.15G172600, Manes.17G084400, Manes.12G100400, Manes.06G137500, Manes.09G063900, Manes.18G044100, Manes.S043900, Manes.04G008400, Manes.02G039200, Manes.15G154700,
Manes.05G065700

Regulon: Manes.13G063500 targets
